A KEGG organism pathway
Organism: Alistipes finegoldii (Prokaryotes > Bacteria > Bacteroidota > Alistipes)
Projected from a reference pathway through KEGG orthologs, so not all of it need apply to this organism.

Genes
* Alfi_1731: DNA-directed RNA polymerase, alpha subunit [K03040; EC 2.7.7.6]
* Alfi_2050: DNA-directed RNA polymerase, beta subunit [K03043; EC 2.7.7.6]
* Alfi_2051: DNA-directed RNA polymerase subunit beta' [K03046; EC 2.7.7.6]

Name of this pathway: RNA polymerase - Alistipes finegoldii
KEGG pathway afd03020
Class: Genetic Information Processing > Transcription
